One subsystem of AGORA2 Mitsuokella jalaludinii ERR1022286, a genome-scale metabolic model of Mitsuokella jalaludinii ERR1022286, version 2.01: 6 reactions and 6 genes.
Reactions are grouped by the subsystem they have in other AGORA2 strains.

1. N-acetyl-L,L-diaminopimelate deacetylase, EC 3.5.1.47
   H2O + N6-Acetyl-LL-2,6-diaminoheptanedioate ⇌ LL-2,6-Diaminoheptanedioate + Acetate  (cytoplasm)
   Genes: ERR1022286.contigs.RAST.CDS.1558

2. L,L-diaminopimelate aminotransferase, EC 2.6.1.83
   LL-2,6-Diaminoheptanedioate + 2-Oxoglutarate ⇌ L-glutamate + H2O + H+ + 2,3,4,5-Tetrahydrodipicolinate  (cytoplasm)
   Genes: ERR1022286.contigs.RAST.CDS.54

3. diaminopimelate epimerase, EC 5.1.1.7
   LL-2,6-Diaminoheptanedioate ⇌ meso-2,6-Diaminoheptanedioate  (cytoplasm)
   Genes: ERR1022286.contigs.RAST.CDS.1243

4. diaminopimelate decarboxylase, EC 4.1.1.20
   meso-2,6-Diaminoheptanedioate + H+ → CO2 + L-lysine  (cytoplasm)
   Genes: ERR1022286.contigs.RAST.CDS.584

5. lysine decarboxylase, EC 4.1.1.18
   H+ + L-lysine → 1,5-Diaminopentane + CO2  (cytoplasm)
   Genes: ERR1022286.contigs.RAST.CDS.1684 or ERR1022286.contigs.RAST.CDS.1257

6. L-2-Amino-6-oxopimelate conversion to 2,3,4,5-Tetrahydrodipicolinate (spontaneous)
   L-2-Amino-6-oxopimelate → H2O + H+ + 2,3,4,5-Tetrahydrodipicolinate  (cytoplasm)

Genes: ERR1022286.contigs.RAST.CDS.54, ERR1022286.contigs.RAST.CDS.1558, ERR1022286.contigs.RAST.CDS.584, ERR1022286.contigs.RAST.CDS.1243, ERR1022286.contigs.RAST.CDS.1684, ERR1022286.contigs.RAST.CDS.1257

Subsystem: Lysine metabolism